Organism: Glycine max
Source: MapMan bin assignment (MapMan store resource 533)

Genes assigned to this bin (2):
- PUR3 (glycinamide ribonucleotide transformylase)
- LOC100784486 (phosphoribosylglycinamide formyltransferase, chloroplastic)

MapMan bin: Nucleotide metabolism > purines > ribonucleotide (RN) anabolism > glycinamide RN transformylase (PUR3)
Identifier: 6.1.1.3
Parent bin: Nucleotide metabolism > purines > ribonucleotide (RN) anabolism
